Organism: Sus scrofa

Inferred computationally, by protein orthology, from the curated human pathway; names of forms and residue numbers follow that pathway's proteins.

Steps in order:

1. CYP2E1 oxidizes APAP to NAPQI
Reaction: O2 + APAP + H+ + NADPH -> H2O + NAPQI + NADP+
Compartment: cytosol
Catalyst: CYP2E1 [endoplasmic reticulum membrane], monooxygenase activity
Activated by: isoniazid
Where:
  APAP = paracetamol [Guide to Pharmacology:5239]
  NAPQI = N-Acetyl-p-benzoquinonimine
  isoniazid = isoniazid [PubChem Compound:3767]
Evidence (PubMed): 8354023, 8387297, 10741631, 3584929, 27350943, 9772215, 2049229, 6713598, 16530510
Leads to: step 2

2. GSTs transfer GSH to NAPQI to form APAP-SG
Reaction: NAPQI + GSH -> H2O + APAP-SG
Compartment: cytosol
Catalyst: GSTM1,P1,T1 dimers, glutathione transferase activity (EC 2.5.1.18)
Where:
  GSH = glutathionate(1-)
  APAP-SG = acetaminophen glutathione conjugate
  GSTM1,P1,T1 dimers = any of GSTP1 dimer, GSTT1 dimer
  GSTP1 dimer = complex of 2 LOC100739163
  GSTT1 dimer = complex of 2 LOC100153094
Evidence (PubMed): 3395122
Follows, from another pathway: GSS:Mg2+ dimer synthesizes GSH
Leads to: step 3

3. GGT dimers hydrolyse APAP-SG
Reaction: H2O + APAP-SG -> APAP-CysGly + L-Glu
Compartment: cytosol
Catalyst: GGT dimers [plasma membrane], glutathione gamma-glutamate hydrolase (EC 3.4.19.13)
Where:
  APAP-CysGly = Paracetamol-Cys-Gly conjugate
  L-Glu = L-glutamate(1-)
  GGT dimers = any of GGT1 dimer, GGT6 dimer, GGT7 dimer, GGT3P dimer
  GGT1 dimer = complex of GGT1(1-380), GGT1(381-569)
  GGT6 dimer = complex of GGT6(?-493), GGT6
  GGT7 dimer = complex of GGT7(473-662), GGT7(1-472)
  GGT3P dimer = complex of GGT1(1-380), GGT3P(381-568) (GGT1)
Evidence (PubMed): 2573352, 19463, 17924658, 21712391, 18357469, 23682772, 8813074, 9080
Leads to: step 4

4. CNDP2:2Mn2+ dimer hydrolyses APAP-CysGly
Reaction: APAP-CysGly + H2O -> APAP-Cys + L-glycine
Compartment: cytosol
Catalyst: CNDP2:2Mn2+ dimer, carboxypeptidase activity (EC 3.4.17.11)
Where:
  APAP-Cys = S-(5-acetamido-2-hydroxyphenyl)cysteine zwitterion
  L-glycine = glycine zwitterion
  CNDP2:2Mn2+ dimer = complex of 4 Mn2+, 2 CNDP2
Evidence (PubMed): 12473676
Leads to: step 6, step 5

5. NAT1,2 acetylate APAP-Cys to APAP-Mer
Reaction: APAP-Cys + Ac-CoA -> APAP-Mer + CoA-SH
Compartment: cytosol
Catalyst: NAT1,2, arylamine N-acetyltransferase activity (EC 2.3.1.5)
Where:
  Ac-CoA = acetyl-CoA(4-)
  APAP-Mer = S-(5-acetamido-2-hydroxyphenyl)-N-acetyl-L-cysteinate
  CoA-SH = coenzyme A(4-)
  NAT1,2 = any of A0A480RQR3, Homologues of NAT2
  Homologues of NAT2 = any of A0A480RQR3, LOC100511540
Evidence (PubMed): 19842618, 9024171
Leads to: step 6

6. ABCC1,4,5 transport APAP-Cys,APAP-Mer from cytosol to extracellular region
Reaction: H2O [cytosol] + APAP-Cys,APAP-Mer [cytosol] + ATP [cytosol] -> APAP-Cys,APAP-Mer [extracellular region] + ADP [cytosol] + Pi [cytosol]
Catalyst: ABCC1,4,5 [plasma membrane], ATPase-coupled transmembrane transporter activity (EC 7.2.2)
Where:
  APAP-Cys,APAP-Mer = any of APAP-Cys, APAP-Mer
  ABCC1,4,5 = any of ABCC1, ABCC4, ABCC5
Evidence (PubMed): 17627974

7. SULT dimers sulfate APAP to APAP-SO3
Reaction: APAP + PAPS -> APAP-SO3 + PAP
Compartment: cytosol
Catalyst: SULT dimers (APAP), sulfotransferase activity (EC 2.8.2)
Where:
  PAPS = 3'-phosphonato-5'-adenylyl sulfate(4-)
  APAP-SO3 = paracetamol sulfate
  PAP = adenosine 3',5'-bismonophosphate(4-)
  SULT dimers (APAP) = any of SULT1A1 dimer, SULT1E1 dimer, SULT2A1 dimer, SULT1C4 dimer
  SULT1A1 dimer = complex of 2 SULT1A3
  SULT1E1 dimer = complex of 2 SULT1E1
  SULT2A1 dimer = complex of 2 SULT2A1
  SULT1C4 dimer = complex of 2 SULT1C4
Evidence (PubMed): 26049587, 26067475, 18232020, 6950087
Leads to: step 9, step 10

8. UGTs glucuronate APAP to APAP-GlcA
Reaction: UDP-GlcA [cytosol] + APAP [cytosol] -> UDP [cytosol] + APAP-GlcA [endoplasmic reticulum lumen]
Catalyst: Homologues of UGT2B15 [endoplasmic reticulum membrane], glucuronosyltransferase activity (EC 2.4.1.17)
Where:
  UDP-GlcA = UDP-alpha-D-glucuronate(3-)
  APAP-GlcA = acetaminophen O-beta-D-glucosiduronate
  Homologues of UGT2B15 = any of LOC100623504(24-530), LOC110262115(24-530), A0A8D0NP23(24-530), LOC100515741(24-530), LOC100623255(24-530), UGT2B31(24-530)
Evidence (PubMed): 11714888, 23462933, 21666065, 16696573
Leads to: step 9, step 10

9. ABCC3,ABCC4 transport APAP-GlcA, APAP-SO3
Reaction: H2O [cytosol] + APAP-GlcA, APAP-SO3 [cytosol] + ATP [cytosol] -> ADP [cytosol] + Pi [cytosol] + APAP-GlcA, APAP-SO3 [extracellular region]
Catalyst: ABCC3, ABCC4 [plasma membrane], ATPase-coupled transmembrane transporter activity (EC 7.2.2)
Where:
  APAP-GlcA, APAP-SO3 = any of APAP-GlcA, APAP-SO3
  ABCC3, ABCC4 = any of ABCC4, ABCC3
Evidence (PubMed): 20190787, 32472168, 23462933

10. ABCC2,ABCG2 transport APAP-GlcA, APAP-SO3
Reaction: H2O [cytosol] + APAP-GlcA, APAP-SO3 [cytosol] + ATP [cytosol] -> ADP [cytosol] + Pi [cytosol] + APAP-GlcA, APAP-SO3 [extracellular region]
Catalyst: ABCC2, ABCG2 tetramer [plasma membrane], ATPase-coupled transmembrane transporter activity (EC 7.2.2)
Where:
  ABCC2, ABCG2 tetramer = any of ABCC2, ABCG2 tetramer
  ABCG2 tetramer = complex of 4 Homologues of HC-ABCG2
  Homologues of HC-ABCG2 = any of ABCG2A {L-cystine (cross-link) at 603}, HC-ABCG2 (ABCG2A)
  HC-ABCG2 (ABCG2A): with L-cystine (cross-link) at 603
Evidence (PubMed): 20190787, 23462933, 22406294

Genes (25): A0A480RQR3, A0A8D0NP23, ABCC1, ABCC2, ABCC3, ABCC4, ABCC5, ABCG2A, CNDP2, CYP2E1, GGT1, GGT6, GGT7, LOC100153094, LOC100511540, LOC100515741, LOC100623255, LOC100623504, LOC100739163, LOC110262115, SULT1A3, SULT1C4, SULT1E1, SULT2A1, UGT2B31

These steps make up the pathway: APAP ADME
Reactome R-SSC-9753281; GO: xenobiotic metabolic process (GO:0006805)

Part of: Drug ADME

Evidence (PubMed): 23719833, 7039926, 34278737, 23462933